L-tryptophan biosynthesis in Enterococcus rivorum

Class: Amino-acid biosynthesis. Proteins placed by automatic annotation (unreviewed entries).

Sub-pathway: L-tryptophan from chorismate
Step 1 of 5: anthranilate synthase (EC 4.1.3.27). Genes: trpE (BCR26_08270, A0A1E5L0P6)
  chorismate + L-glutamine = anthranilate + pyruvate + L-glutamate + H(+) [RHEA:21732]
Step 2 of 5: anthranilate phosphoribosyltransferase (EC 2.4.2.18). Genes: trpD (BCR26_08260, A0A1E5L0G1)
  N-(5-phospho-beta-D-ribosyl)anthranilate + diphosphate = 5-phospho-alpha-D-ribose 1-diphosphate + anthranilate [RHEA:11768]
Step 3 of 5: phosphoribosylanthranilate isomerase (EC 5.3.1.24). Genes: trpF (BCR26_08250, A0A1E5L0J6)
  N-(5-phospho-beta-D-ribosyl)anthranilate = 1-(2-carboxyphenylamino)-1-deoxy-D-ribulose 5-phosphate [RHEA:21540]
Step 4 of 5: indole-3-glycerol-phosphate synthase (EC 4.1.1.48). Genes: trpC (BCR26_08255, A0A1E5L0Q3)
  1-(2-carboxyphenylamino)-1-deoxy-D-ribulose 5-phosphate + H(+) = (1S,2R)-1-C-(indol-3-yl)glycerol 3-phosphate + CO2 + H2O [RHEA:23476]
Step 5 of 5: tryptophan synthase (EC 4.2.1.20). Genes: trpA (BCR26_08240, A0A1E5L0K3), trpB (BCR26_08245, A0A1E5L153)
  (1S,2R)-1-C-(indol-3-yl)glycerol 3-phosphate + L-serine = D-glyceraldehyde 3-phosphate + L-tryptophan + H2O [RHEA:10532]
